Pyrroloquinoline quinone biosynthesis in Paracoccus gahaiensis

Class: Cofactor biosynthesis. Proteins placed by automatic annotation (unreviewed entries).

Member: pyrroloquinoline-quinone synthase (EC 1.3.3.11). Genes: pqqC (FA743_08270, A0A4U0RAX2)
  6-(2-amino-2-carboxyethyl)-7,8-dioxo-1,2,3,4,7,8-hexahydroquinoline-2,4-dicarboxylate + 3 O2 = pyrroloquinoline quinone + 2 H2O2 + 2 H2O + H(+) [RHEA:10692]
Member: PqqA peptide cyclase (EC 1.21.98.4). Genes: pqqE (FA743_08280, A0A4U0RCI8)
  [PQQ precursor protein] + S-adenosyl-L-methionine = E-Y cross-linked-[PQQ precursor protein] + 5'-deoxyadenosine + L-methionine + H(+) [RHEA:56836]
Other members. Genes: pqqD (FA743_08275, A0A4U0RAI4), pqqA (FA743_08260, A0A4U0RAM6), pqqB (FA743_08265, A0A4U0RCJ6)
